23S rRNA modification in Bernardetia litoralis DSM 6794

Genome GCF_000265505.1 (Bacteroidota); 5 of 12 orthologous groups present.

- RlmF, 23S rRNA A1618 N6-methylase RlmF (COG3129; EC 2.1.1.181): FLELI_RS15315 (WP_014798890.1, 289 aa)
- RlmK, 23S rRNA G2069 N7-methylase RlmK or C1962 C5-methylase RlmI (COG1092; EC 2.1.1.264): FLELI_RS19940 (WP_014799781.1, 421 aa)
- RlmL, 23S rRNA G2445 N2-methylase RlmL (COG0116; EC 2.1.1.173): FLELI_RS15600 (WP_014798938.1, 365 aa), FLELI_RS17715 (WP_014799348.1, 417 aa)
- RlmN, 23S rRNA A2503 and tRNA A37 adenine C2-methylase RlmN (COG0820; EC 2.1.1.192): FLELI_RS12780 (WP_052311338.1, 359 aa)
- RluA, 23S rRNA- or tRNA-specific pseudouridine synthase RluA (COG0564; EC 5.4.99.28;EC 5.4.99.29): FLELI_RS07525 (WP_245532635.1, 262 aa), FLELI_RS08300 (WP_014797564.1, 240 aa), FLELI_RS11735 (WP_014798198.1, 557 aa), FLELI_RS15770 (WP_041264869.1, 244 aa), FLELI_RS16445 (WP_041264892.1, 342 aa)
Not found in this genome: RlmE (COG0293), RlmH (COG1576), RlmJ (COG2961), RlmM (COG2933), RlhA (COG0826), MrnC (COG1939), YhaM (COG3481)
